# Protein translocation > mitochondrion > inner mitochondrion membrane TIM translocation system > component Tim23

Organism: Fragaria vesca
Source: MapMan bin assignment (PLAZA 5.0)

Genes assigned to this bin (2):
- FvH4_6g03320
- FvH4_6g34150

Identifier: 23.2.3.5
Parent bin: Protein translocation > mitochondrion > inner mitochondrion membrane TIM translocation system
